Cholesterol metabolism in Eggerthella lenta 19C
Subsystem of AGORA2 Eggerthella lenta 19C, a genome-scale metabolic model of Eggerthella lenta 19C, version 2.01. It holds 5 reactions and 6 genes.

1. Dimethylallyltranstransferase (DMATT), EC 2.5.1.1
   Dimethylallyl diphosphate + Isopentenyl diphosphate -> Geranyl diphosphate + Diphosphate  (cytosol)

2. Geranyltranstransferase (GRTT), EC 2.5.1.10
   Geranyl diphosphate + Isopentenyl diphosphate -> Farnesyl diphosphate + Diphosphate  (cytosol)

3. farnesyl-diphosphate:farnesyl-diphosphate farnesyltransferase (4,4-diapophytoene forming) (FRDPFT)
   2 Farnesyl diphosphate -> Dehydrosqualene + 2 Diphosphate  (cytosol)
   Genes: Eggerthella_lenta_19C.CDS.964_CDS or Eggerthella_lenta_19C.CDS.964

4. Farnesyltranstransferase (FRTT), EC 2.5.1.29
   Farnesyl diphosphate + Isopentenyl diphosphate -> 2-trans,6-trans,10-trans-geranylgeranyl diphosphate(3-) + Diphosphate  (cytosol)
   Genes: Eggerthella_lenta_19C.CDS.1305 or Eggerthella_lenta_19C.CDS.1305_CDS

5. Farnesyltranstransferase (Trans, Trans, Cis-Geranylgeranyl Diphosphate-Generating) (FT), EC 2.5.1.-
   Farnesyl diphosphate + Isopentenyl diphosphate -> Diphosphate + trans,trans,cis-Geranylgeranyl diphosphate  (cytosol)
   Genes: Eggerthella_lenta_19C.CDS.1898_CDS or Eggerthella_lenta_19C.CDS.1898